2-deoxy-D-ribose 1-phosphate degradation in Floricoccus tropicus

Class: Carbohydrate degradation. Proteins placed by automatic annotation (unreviewed entries).

Sub-pathway: D-glyceraldehyde 3-phosphate and acetaldehyde from 2-deoxy-alpha-D-ribose 1-phosphate
Step 2 of 2: deoxyribose-phosphate aldolase (EC 4.1.2.4). Genes: deoC (BG261_09165, A0A1E8GS15)
  2-deoxy-D-ribose 5-phosphate = D-glyceraldehyde 3-phosphate + acetaldehyde [RHEA:12821]
